Monobactam biosynthesis - Psychromonas ingrahamii
KEGG pathway pin00261
Organism: Psychromonas ingrahamii (Prokaryotes > Bacteria > other Gammaproteobacteria > Psychromonas)
Projected from a reference pathway through KEGG orthologs, so not all of it need apply to this organism.
Class: Metabolism > Biosynthesis of other secondary metabolites

[Reactions]
L-Aspartate => 4-Phospho-L-aspartate. ATP + L-Aspartate <=> ADP + 4-Phospho-L-aspartate (R00480, EC 2.7.2.4). Catalysed by aspartate kinase: Ping_3379; bifunctional aspartokinase / homoserine dehydrogenase 1: Ping_1275.
Sulfate => Adenylyl sulfate. ATP + Sulfate <=> Diphosphate + Adenylyl sulfate (R00529, EC 2.7.7.4). Catalysed by sulfate adenylyltransferase subunit 1: Ping_0798; sulfate adenylyltransferase subunit 2: Ping_0796.
Pyruvate + L-Aspartate 4-semialdehyde => (2S,4S)-4-Hydroxy-2,3,4,5-tetrahydrodipicolinate. L-Aspartate 4-semialdehyde + Pyruvate <=> (2S,4S)-4-Hydroxy-2,3,4,5-tetrahydrodipicolinate + H2O (R10147, EC 4.3.3.7). Catalysed by 4-hydroxy-tetrahydrodipicolinate synthase: Ping_1860.
(2S,4S)-4-Hydroxy-2,3,4,5-tetrahydrodipicolinate => 2,3,4,5-Tetrahydrodipicolinate. 2,3,4,5-Tetrahydrodipicolinate + NAD+ + H2O <=> (2S,4S)-4-Hydroxy-2,3,4,5-tetrahydrodipicolinate + NADH + H+ (R04198, EC 1.17.1.8). Catalysed by 4-hydroxy-tetrahydrodipicolinate reductase: Ping_3648.
(2S,4S)-4-Hydroxy-2,3,4,5-tetrahydrodipicolinate => 2,3,4,5-Tetrahydrodipicolinate. 2,3,4,5-Tetrahydrodipicolinate + NADP+ + H2O <=> (2S,4S)-4-Hydroxy-2,3,4,5-tetrahydrodipicolinate + NADPH + H+ (R04199, EC 1.17.1.8). Catalysed by 4-hydroxy-tetrahydrodipicolinate reductase: Ping_3648.

[Other genes on the map]
Ping_1993: aspartate semialdehyde dehydrogenase [K00133; EC 1.2.1.11]
Ping_3206: aspartate-semialdehyde dehydrogenase [K00133; EC 1.2.1.11]
